AMP biosynthesis via salvage pathway in Roseivivax sediminis

Class: Purine metabolism. Proteins placed by automatic annotation (unreviewed entries).

Sub-pathway: AMP from ADP
Step 1 of 1: adenylate kinase (EC 2.7.4.3). Genes: adk (SAMN04515678_101202, A0A1I1SJZ6), adk (SAMN04515678_1152, A0A1I2CZT9)
  AMP + ATP = 2 ADP [RHEA:12973]

Sub-pathway: AMP from adenine
Step 1 of 1: adenine phosphoribosyltransferase (EC 2.4.2.7). Genes: apt (SAMN04515678_104266, A0A1I1WDN5)
  AMP + diphosphate = 5-phospho-alpha-D-ribose 1-diphosphate + adenine [RHEA:16609]
